Propanoate degradation in Achromobacter insuavis

Class: Organic acid metabolism. Proteins placed by automatic annotation (unreviewed entries).

Member: aconitate hydratase (EC 4.2.1.3); 2-methylcitrate dehydratase (EC 4.2.1.79). Genes: prpD (LMG26845_04476, A0A6J5AZG9)
  citrate = D-threo-isocitrate [RHEA:10336]
  (2S,3S)-2-methylcitrate = 2-methyl-cis-aconitate + H2O [RHEA:17725]
Member: aconitate hydratase (EC 4.2.1.3); 2-methylisocitrate dehydratase (EC 4.2.1.99). Genes: acnB (LMG26845_00712, A0A6J5IHU8)
  citrate = D-threo-isocitrate [RHEA:10336]
  (2S,3R)-3-hydroxybutane-1,2,3-tricarboxylate = 2-methyl-cis-aconitate + H2O [RHEA:17941]
Member: methylisocitrate lyase (EC 4.1.3.30). Genes: prpB_1 (LMG26845_04478, A0A6J5AZA2), prpB_2 (LMG26845_05680, A0A6J5BJY3)
  (2S,3R)-3-hydroxybutane-1,2,3-tricarboxylate = pyruvate + succinate [RHEA:16809]
